Organism: Brassica rapa ssp. Pekinensis
Source: ChinesecabbageCyc enzyme list, placed on PMN pathways by enzyme name (computationally predicted pathway/genome database)

Steps:
1. an electron-transfer quinone + L-proline [in] => an electron-transfer quinol + H+ [in] + (S)-1-pyrroline-5-carboxylate [in] (EC 1.5.5.2; location: inner membrane (sensu Gram-negative Bacteria))
   enzyme: proline dehydrogenase, encoded by BRAA09G004170.3.5C, BRAA04G011970.3.5C, BRAA06G037410.3.5C, BRAA02G040870.3.5C
2. H+ + H2O + (S)-1-pyrroline-5-carboxylate <=> L-glutamate 5-semialdehyde (spontaneous)
3. L-glutamate 5-semialdehyde + H2O + NAD+ => L-glutamate + NADH + 2 H+ (EC 1.2.1.88)
   no enzyme is linked to this step in the database

Genes (4): BRAA09G004170.3.5C, BRAA04G011970.3.5C, BRAA06G037410.3.5C, BRAA02G040870.3.5C

Pathway name: L-proline degradation

Identifier: PROUT-PWY
Synonyms: L-proline utilization
Pathway class: L-proline Degradation
Evidence in the reference record: experimental

Summary (from the reference record of this pathway):
Like in other organisms, proline degradation in plants is catalyzed by sequential actions of two enzymes, proline dehydrogenase 1 and 1-pyrroline-5-carboxylate dehydrogenase. The cofactor of the former is unknown, whereas 1-pyrroline-5-carboxylate dehydrogenase uses both NAD+ and NADP+ as a cofactor, with a preference for NAD+. Both enzymes are localized in the mitochondria [PMID 12223682].
